Menaquinone biosynthesis in Lutimonas YSD2104

Genome GCF_030503675.1 (Bacteroidota); 9 of 12 orthologous groups present.

- MenF, Isochorismate synthase (COG1169; EC 5.4.4.2): QZH61_RS11285 (WP_302043430.1, 368 aa)
- MenD, 2-succinyl-5-enolpyruvyl-6-hydroxy-3-cyclohexene-1-carboxylate synthase (COG1165; EC 2.2.1.9): QZH61_RS11280 (WP_302043429.1, 571 aa)
- MenH, 2-succinyl-6-hydroxy-2,4-cyclohexadiene-1-carboxylate synthase (COG0596; EC 4.2.99.20): QZH61_RS01730 (WP_302044596.1, 257 aa), QZH61_RS02040 (WP_302044654.1, 262 aa), QZH61_RS05695 (WP_302045800.1, 335 aa), QZH61_RS05915 (WP_302045378.1, 253 aa), QZH61_RS05975 (WP_302045389.1, 282 aa), QZH61_RS07770 (WP_302045729.1, 316 aa), QZH61_RS07910 (WP_302045757.1, 317 aa), QZH61_RS10705 (WP_302043326.1, 288 aa), QZH61_RS11290 (WP_302043431.1, 288 aa), QZH61_RS12510 (WP_302043657.1, 255 aa), QZH61_RS12835 (WP_302043719.1, 256 aa)
- MenE/FadK, O-succinylbenzoic acid-CoA ligase (COG0318; EC 6.2.1.26): QZH61_RS04215 (WP_302045051.1, 482 aa), QZH61_RS06110 (WP_302045414.1, 357 aa), QZH61_RS12215 (WP_302043603.1, 516 aa)
- MenB, 1,4-dihydroxy-2-naphthoyl-CoA synthase (COG0447; EC 4.1.3.36): QZH61_RS11270 (WP_302043427.1, 279 aa)
- FadM, 1,4-dihydroxy-2-naphthoyl-CoA hydrolase (COG0824; EC 3.1.2.28): QZH61_RS07220 (WP_302045628.1, 135 aa), QZH61_RS10620 (WP_302043309.1, 135 aa), QZH61_RS13400 (WP_302043828.1, 151 aa)
- MenA, 1,4-dihydroxy-2-naphthoate polyprenyltransferase (COG1575; EC 2.5.1.74): QZH61_RS05130 (WP_302045796.1, 297 aa)
- Add, 6-amino-6-deoxyfutalosine deaminase (COG1816; EC 3.5.4.40): QZH61_RS09115 (WP_302043023.1, 337 aa)
- MtnN, Futalosine hydrolase (COG0775; EC 3.2.2.26): QZH61_RS09020 (WP_302043005.1, 248 aa)
Not found in this genome: MenC (COG1441), MqnA (COG1427), MqnD (COG2107)
